Murein Recycling in Lysobacter dokdonensis DS 58
Subsystem of EMBL GEMs Lysobacter dokdonensis DS 58, a genome-scale metabolic model of Lysobacter dokdonensis DS 58. It holds 23 reactions and 16 genes.
The model file names no subsystems; reactions are grouped by the subsystem or pathway that their identifiers have in BiGG, VMH, KEGG or MetaCyc, so a group may be only a fragment of its pathway.

- D-Alanyl-D-alanine + H2O -> 2 D-Alanine in the cytosol. D-alanine-D-alanine dipeptidase (EC 3.4.13.22), encoded by WP_084073281.1.
- H2O + Three disacharide linked murein units (tetrapeptide crosslinked tetrapeptide (A2pm->D-ala) & tetrapeptide corsslinked tetrapeptide (A2pm->D-ala)) (middle of chain) -> Three disacharide linked murein units (tetrapeptide crosslinked tetrapeptide (A2pm->D-ala), one uncrosslinked tetrapaptide) (middle of chain) in the periplasm. Murein D,D-endopeptidase (murein4px4px4p) (periplasm), no gene assigned.
- Three disacharide linked murein units (tetrapeptide crosslinked tetrapeptide (A2pm->D-ala), one uncrosslinked tetrapaptide) (middle of chain) -> N-Acetyl-D-glucosamine(anhydrous)N-Acetylmuramyl-tetrapeptide + Two disacharide linked murein units, tetrapeptide corsslinked tetrapeptide (A2pm->D-ala) (middle of chain) in the periplasm. Murein lytic transglycosylase (murein4px4p4p) (periplasm), encoded by WP_036170835.1 or WP_052116167.1 or WP_052116383.1 or WP_084073704.1.
- N-Acetyl-D-glucosamine(anhydrous)N-Acetylmuramyl-tetrapeptide + H2O -> L-alanine-D-glutamate-meso-2,6-diaminoheptanedioate-D-alanine + N-Acetyl-D-glucosamine(anhydrous)N-Acetylmuramic acid in the periplasm. N-Acetyl-D-glucosamine(anhydrous)N-Acetylmuramyl-tetrapeptide amidase (periplasm), encoded by WP_036166956.1.
- ATP [cytosol] + H2O [cytosol] + L-alanine-D-glutamate-meso-2,6-diaminoheptanedioate-D-alanine [periplasm] -> L-alanine-D-glutamate-meso-2,6-diaminoheptanedioate-D-alanine [cytosol] + ADP [cytosol] + H+ [cytosol] + Phosphate [cytosol]. Tetrapeptide (LalaDgluMdapDala) transport via ABC system (periplasm), no gene assigned.
- L-alanine-D-glutamate-meso-2,6-diaminoheptanedioate-D-alanine + ATP + UDP-N-acetylmuramate -> ADP + H+ + Phosphate + UDP-N-acetylmuramoyl-L-alanyl-D-gamma-glutamyl-meso-2,6-diaminopimelate-D-alanine in the cytosol. UDP-N-acetylmuramate:L-alanyl-gamma-D-glutamyl-meso-diaminopimelate-D-alanine ligase, encoded by WP_052116471.1.
- H2O + UDP-N-acetylmuramoyl-L-alanyl-D-gamma-glutamyl-meso-2,6-diaminopimelate-D-alanine -> D-Alanine + UDP-N-acetylmuramoyl-L-alanyl-D-gamma-glutamyl-meso-2,6-diaminopimelate in the cytosol. UDP-N-acetylmuramoyl-L-alanyl-D-gamma-glutamyl-meso-2,6-diaminopimelate-D-alanine L,D-carboxypeptidase, no gene assigned.
- N-Acetyl-D-glucosamine(anhydrous)N-Acetylmuramic acid [periplasm] + H+ [periplasm] -> N-Acetyl-D-glucosamine(anhydrous)N-Acetylmuramic acid [cytosol] + H+ [cytosol]. GlcNAc-anhMurNAc transport in via proton symport (periplasm), encoded by WP_036166004.1.
- N-Acetyl-D-glucosamine(anhydrous)N-Acetylmuramic acid + H2O -> N-Acetyl-D-glucosamine + 1,6-anhydrous-N-Acetylmuramate in the cytosol. N-Acetyl-D-glucosamine(anhydrous)N-Acetylmuramyl beta -1,4-N-acetylglucosaminidase, encoded by WP_036169010.1 or WP_084073222.1.
- N-Acetyl-D-glucosamine + ATP -> N-Acetyl-D-glucosamine 6-phosphate + ADP + H+ in the cytosol. N-acetylglucosamine kinase (EC 2.7.1.59), no gene assigned.
- 1,6-anhydrous-N-Acetylmuramate + ATP + H2O -> N-acetylmuramate 6-phosphate + ADP + H+ in the cytosol. 1,6-anhydrous-N-Acetylmuramate kinase, encoded by WP_084073334.1.
- N-Acetyl-D-glucosamine(anhydrous)N-Acetylmuramyl-tetrapeptide [periplasm] + H+ [periplasm] -> N-Acetyl-D-glucosamine(anhydrous)N-Acetylmuramyl-tetrapeptide [cytosol] + H+ [cytosol]. GlcNAc-anhMurNAc tetrapeptide transport in via proton symport (periplasm), encoded by WP_036166004.1.
- N-Acetyl-D-glucosamine(anhydrous)N-Acetylmuramyl-tetrapeptide + H2O -> N-Acetyl-D-glucosamine + 1,6-anhydrous-N-Acetylmuramyl-tetrapeptide in the cytosol. N-Acetyl-D-glucosamine(anhydrous)N-Acetylmuramyl-tetrapeptide beta -1,4-N-acetylglucosaminidase, encoded by WP_036169010.1 or WP_084073222.1.
- 1,6-anhydrous-N-Acetylmuramyl-tetrapeptide + H2O -> L-alanine-D-glutamate-meso-2,6-diaminoheptanedioate-D-alanine + 1,6-anhydrous-N-Acetylmuramate in the cytosol. Anhydrous-N-Acetylmuramyl-tetrapeptide amidase, no gene assigned.
- H2O + Two disacharide linked murein units, tetrapeptide corsslinked tetrapeptide (A2pm->D-ala) (middle of chain) -> Two linked disacharide tetrapeptide murein units (uncrosslinked, middle of chain) in the periplasm. Murein D,D-endopeptidase (murein4px4p) (periplasm), no gene assigned.
- Two linked disacharide tetrapeptide murein units (uncrosslinked, middle of chain) -> 2 N-Acetyl-D-glucosamine(anhydrous)N-Acetylmuramyl-tetrapeptide in the periplasm. Murein lytic transglycosylase (murein4p4p) (periplasm), encoded by WP_036170835.1 or WP_052116167.1 or WP_052116383.1 or WP_084073704.1.
- H2O + Two disacharide linked murein units, pentapeptide corsslinked tripeptide (A2pm->A2pm) (middle of chain) -> Two linked disacharide pentapeptide and tripeptide murein units (uncrosslinked, middle of chain) in the periplasm. Murein L,D-endopeptidase (murein5px3p) (periplasm), encoded by WP_036165997.1 or WP_036167482.1 or WP_036169403.1 or WP_036170785.1 or WP_036171546.1.
- Two linked disacharide tetrapeptide and tripeptide murein units (uncrosslinked, middle of chain) -> N-Acetyl-D-glucosamine(anhydrous)N-Acetylmuramyl-tripeptide + N-Acetyl-D-glucosamine(anhydrous)N-Acetylmuramyl-tetrapeptide in the periplasm. Murein lytic transglycosylase (murein4p3p) (periplasm), encoded by WP_036170835.1 or WP_052116167.1 or WP_052116383.1 or WP_084073704.1.
- N-Acetyl-D-glucosamine(anhydrous)N-Acetylmuramyl-tripeptide [periplasm] + H+ [periplasm] -> N-Acetyl-D-glucosamine(anhydrous)N-Acetylmuramyl-tripeptide [cytosol] + H+ [cytosol]. GlcNAc-anhMurNAc tripeptide transport in via proton symport (periplasm), encoded by WP_036166004.1.
- N-Acetyl-D-glucosamine(anhydrous)N-Acetylmuramyl-tripeptide + H2O -> N-Acetyl-D-glucosamine + 1,6-anhydrous-N-Acetylmuramyl-tripeptide in the cytosol. N-Acetyl-D-glucosamine(anhydrous)N-Acetylmuramyl-tripeptide beta -1,4-N-acetylglucosaminidase, encoded by WP_036169010.1 or WP_084073222.1.
- 1,6-anhydrous-N-Acetylmuramyl-tripeptide + H2O -> L-alanine-D-glutamate-meso-2,6-diaminoheptanedioate + 1,6-anhydrous-N-Acetylmuramate in the cytosol. Anhydrous-N-Acetylmuramyl-tripeptide amidase, no gene assigned.
- L-alanine-D-glutamate-meso-2,6-diaminoheptanedioate + ATP + UDP-N-acetylmuramate -> ADP + H+ + Phosphate + UDP-N-acetylmuramoyl-L-alanyl-D-gamma-glutamyl-meso-2,6-diaminopimelate in the cytosol. UDP-N-acetylmuramate:L-alanyl-gamma-D-glutamyl-meso-diaminopimelate ligase, encoded by WP_052116471.1.
- Two linked disacharide tripeptide murein units (uncrosslinked, middle of chain) -> 2 N-Acetyl-D-glucosamine(anhydrous)N-Acetylmuramyl-tripeptide in the periplasm. Murein lytic transglycosylase (murein3p3p) (periplasm), encoded by WP_036170835.1 or WP_052116167.1 or WP_052116383.1 or WP_084073704.1.

Genes: WP_036169010.1, WP_084073222.1, WP_036166004.1, WP_036166956.1, WP_084073281.1, WP_084073334.1, WP_036165997.1, WP_036167482.1, WP_036169403.1, WP_036170785.1, WP_036171546.1, WP_036170835.1, WP_052116167.1, WP_052116383.1, WP_084073704.1, WP_052116471.1